Organism: Gottfriedia solisilvae. Proteins placed by automatic annotation (unreviewed entries).

Sub-pathway: dimethylallyl diphosphate from (2E)-4-hydroxy-3-methylbutenyl diphosphate
Step 1 of 1: 4-hydroxy-3-methylbut-2-enyl diphosphate reductase (EC 1.17.7.4). Genes: ispH (GCM10007380_06230, A0A8J3EWF8)
  dimethylallyl diphosphate + 2 oxidized [2Fe-2S]-[ferredoxin] + H2O = (2E)-4-hydroxy-3-methylbut-2-enyl diphosphate + 2 reduced [2Fe-2S]-[ferredoxin] + 2 H(+) [RHEA:24825]
  isopentenyl diphosphate + 2 oxidized [2Fe-2S]-[ferredoxin] + H2O = (2E)-4-hydroxy-3-methylbut-2-enyl diphosphate + 2 reduced [2Fe-2S]-[ferredoxin] + 2 H(+) [RHEA:24488]

Pathway: dimethylallyl diphosphate biosynthesis (isoprenoid biosynthesis) in Gottfriedia solisilvae.
